Pathway: Base excision repair - Faecalibacterium duncaniae A2165
KEGG pathway fpra03410
Organism: Faecalibacterium duncaniae A2165 (Prokaryotes > Bacteria > Clostridia > Faecalibacterium)
Derived from the reference map by orthology, which does not show that the pathway is active here.
Class: Genetic Information Processing > Replication and repair

Base excision repair (BER) is the predominant DNA damage repair pathway for the processing of small base lesions, derived from oxidation and alkylation damages. BER is normally defined as DNA repair initiated by lesion-specific DNA glycosylases and completed by either of the two sub-pathways: short-patch BER where only one nucleotide is replaced and long-patch BER where 2-13 nucleotides are replaced. Each sub-pathway of BER relies on the formation of protein complexes that assemble at the site of the DNA lesion and facilitate repair in a coordinated fashion. This process of complex formation appears to provide an increase in specificity and efficiency to the BER pathway, thereby facilitating the maintenance of genome integrity by preventing the accumulation of highly toxic repair intermediates.

## Genes
  CG447_00900: endonuclease III [K10773; EC 3.2.2.-, 4.2.99.18]
  CG447_06855: A/G-specific adenine glycosylase [K03575; EC 3.2.2.31]
  CG447_09355: DNA-3-methyladenine glycosylase I [K01246; EC 3.2.2.20]
  CG447_14575: uracil-DNA glycosylase [K21929; EC 3.2.2.27]
  xth (CG447_06165): exodeoxyribonuclease III [K01142; EC 3.1.11.2]
  CG447_05130: endonuclease IV [K01151; EC 3.1.21.2]
  CG447_12975: DNA polymerase I [K02335; EC 2.7.7.7]
  recJ (CG447_03940): single-stranded-DNA-specific exonuclease RecJ [K07462; EC 3.1.-.-]
  CG447_01150: DNA ligase (NAD(+)) LigA [K01972; EC 6.5.1.2]
